Carbohydrate metabolism > fermentation
Triticum dicoccoides, MapMan bin assignment (PLAZA 5.0)

Identifier: 3.11
Parent bin: Carbohydrate metabolism
Child terms with annotated genes: Carbohydrate metabolism > fermentation > acetic acid biosynthesis (17); Carbohydrate metabolism > fermentation > lactic acid fermentation (8)

Carbohydrate metabolism > fermentation > acetic acid biosynthesis (17):
LOC119295352 LOC119367204 LOC119358891 TRIDC2BG084540 LOC119349331 TRIDC3BG016790 LOC119367187 LOC119329488 TRIDC7BG017040 TRIDC3AG012480 TRIDC4AG032230 TRIDC4BG033660 LOC119358890 LOC119367123 LOC119286352 TRIDC4BG016460 LOC119286350

Carbohydrate metabolism > fermentation > lactic acid fermentation (8):
LOC119323214, LOC119340369, LOC119340542, LOC119367127, TRIDC2AG008480, TRIDC6AG010540, TRIDC7AG058160, TRIDC7AG058200
